# 30147.t000085 targets

Organism: Ricinus communis
Source: PlantRegMap
Method: promoter motif matches that lie in conserved elements or pass the FunTFBS conservation filter

Targets with a functional binding site (FunTFBS) (28):
29889.t000120, 28073.t000001, 27742.t000004, 30147.t000085, 29801.t000070, 27940.t000001, 29914.t000005, 29676.t000040, 29758.t000011, 29851.t000149, 30128.t000025, 30131.t000217, 29158.t000001, 29841.t000016, 29813.t000078, 28348.t000002, 29726.t000154, 29794.t000159, 28842.t000028, 27985.t000002, 29848.t000102, 29739.t000065, 29929.t000053, 30169.t000222, 29686.t000020,
29851.t000150, 30170.t000529, 29711.t000013

Targets with a motif in a conserved element (156):
27451.t000011, 27504.t000013, 27504.t000027, 27613.t000013, 27744.t000005, 27744.t000006, 27985.t000005, 28094.t000009, 28098.t000005, 28129.t000002, 28694.t000009, 28694.t000018, 28779.t000004, 28842.t000038, 28872.t000006, 28872.t000013, 28872.t000014, 28872.t000015, 28966.t000005, 29010.t000010, 29155.t000001, 29216.t000013, 29428.t000015, 29439.t000008, 29439.t000009,
29583.t000001, 29592.t000007, 29601.t000021, 29612.t000006, 29619.t000009, 29619.t000013, 29634.t000110, 29635.t000020, 29647.t000010, 29647.t000100, 29666.t000008, 29676.t000051, 29681.t000061, 29692.t000015, 29692.t000017, 29709.t000042, 29709.t000046, 29724.t000021, 29726.t000066, 29726.t000217, 29729.t000034, 29737.t000051, 29738.t000029, 29738.t000032, 29739.t000088,
29739.t000154, 29770.t000004, 29780.t000041, 29791.t000020, 29801.t000010, 29804.t000077, 29813.t000053, 29816.t000017, 29818.t000018, 29820.t000010, 29820.t000016, 29820.t000042, 29822.t000174, 29827.t000023, 29835.t000001, 29835.t000003, 29836.t000007, 29841.t000114, 29841.t000119, 29842.t000070, 29844.t000155, 29844.t000198, 29848.t000145, 29848.t000200, 29848.t000262,
29851.t000004, 29851.t000025, 29852.t000039, 29864.t000035, 29869.t000028, 29872.t000010, 29883.t000053, 29889.t000063, 29900.t000002, 29907.t000020, 29908.t000003, 29908.t000066, 29908.t000070, 29908.t000179, 29908.t000271, 29912.t000082, 29916.t000015, 29927.t000038, 29929.t000035, 29933.t000052, 29948.t000018, 29986.t000082, 29991.t000012, 29991.t000020, 29991.t000024,
29996.t000004, 30009.t000012, 30020.t000009, 30055.t000008, 30055.t000020, 30064.t000027, 30065.t000010, 30068.t000013, 30076.t000126, 30076.t000190, 30076.t000212, 30076.t000233, 30078.t000125, 30084.t000010, 30093.t000020, 30099.t000018, 30101.t000012, 30115.t000080, 30128.t000076, 30128.t000233, 30128.t000366, 30129.t000019, 30131.t000174, 30131.t000175, 30138.t000070,
30143.t000050, 30147.t000196, 30147.t000262, 30147.t000356, 30169.t000107, 30169.t000108, 30169.t000112, 30169.t000176, 30169.t000180, 30169.t000269, 30170.t000021, 30170.t000200, 30170.t000702, 30174.t000069, 30174.t000208, 30174.t000329, 30174.t000366, 30174.t000466, 30174.t000504, 30174.t000505, 30174.t000516, 30184.t000007, 30184.t000016, 30185.t000013, 30190.t000064,
30190.t000072, 30190.t000299, 30190.t000333, 30190.t000365, 30190.t000370, 30217.t000004
